Carbohydrate-active enzymes of one genome, by CAZy family (locus or protein name [GenBank protein]).
Glycoside Hydrolases (GH) in 14 proteins; GlycosylTransferases (GT) in 23 proteins; Carbohydrate Esterases (CE) in 1 proteins; Carbohydrate-Binding Modules (CBM) in 1 proteins

GH1
  Lh8105_06545 [AUI74463.1]
  Lh8105_03060 (fragment) [AUI73894.1]
GH2
  Lh8105_03635 [AUI73989.1]
GH8
  Lh8105_00605 (fragment) [AUI73500.1]
  Lh8105_00610 (fragment) [AUI73501.1]
GH25
  Lh8105_02660 [AUI73824.1]
  Lh8105_04160 [AUI74064.1]
  Lh8105_07430 [AUI74608.1]
  Lh8105_08345 [AUI74769.1]
GH31
  Lh8105_00790 [AUI73533.1]
GH73
  Lh8105_08855 [AUI74845.1]
  Lh8105_00925 [AUI73558.1]
GH170
  Lh8105_10660 (fragment) [AUI75141.1]
GHnc
  Lh8105_07480 [AUI74618.1]
GT2
  Lh8105_07025 [AUI74543.1]
  Lh8105_09640 [AUI74963.1]
  Lh8105_09660 [AUI74967.1]
  Lh8105_00705 [AUI73518.1]
  Lh8105_09625 [AUI75279.1]
  Lh8105_09650 [AUI74965.1]
  Lh8105_09670 [AUI74969.1]
GT4
  Lh8105_08905 [AUI74853.1]
  Lh8105_09675 [AUI74970.1]
  Lh8105_02435 [AUI73792.1]
  Lh8105_02440 [AUI73793.1]
GT8
  Lh8105_00410 [AUI73472.1]
  Lh8105_00415 [AUI73473.1]
  Lh8105_00405 (fragment) [AUI73471.1]
GT26
  Lh8105_08910 [AUI74854.1]
GT28
  Lh8105_06925 [AUI74527.1]
GT32
  Lh8105_08870 [AUI74847.1]
GT51
  Lh8105_03070 [AUI73896.1]
  Lh8105_05020 [AUI74210.1]
GT119
  Lh8105_06795 [AUI74504.1]
  Lh8105_07260 [AUI74581.1]
GT122
  Lh8105_09655 [AUI74966.1]
GTnc
  Lh8105_09665 [AUI74968.1]
CE9
  Lh8105_09035 [AUI74868.1]
CBM50
  Lh8105_06025 [AUI74379.1]

Together, these records describe Lactobacillus helveticus FAM8105.